A KEGG organism pathway
Organism: Haliangium ochraceum (Prokaryotes > Bacteria > Myxococcota > Haliangium)
Genes are placed on KEGG's reference pathway by orthology. The organism may not use every step.

[Reaction sequence 1]
1. Pantothenate => D-4'-Phosphopantothenate. ATP + Pantothenate <=> ADP + D-4'-Phosphopantothenate (R03018, EC 2.7.1.33). Catalysed by type III pantothenate kinase: Hoch_4446.
2. D-4'-Phosphopantothenate => (R)-4'-Phosphopantothenoyl-L-cysteine. CTP + D-4'-Phosphopantothenate + L-Cysteine <=> CMP + Diphosphate + (R)-4'-Phosphopantothenoyl-L-cysteine (R04231, EC 6.3.2.5). Catalysed by phosphopantothenoylcysteine decarboxylase / phosphopantothenate---cysteine ligase: Hoch_4196, Hoch_5016, Hoch_5536, Hoch_5537.
3. (R)-4'-Phosphopantothenoyl-L-cysteine => Pantetheine 4'-phosphate. (R)-4'-Phosphopantothenoyl-L-cysteine <=> Pantetheine 4'-phosphate + CO2 (R03269, EC 4.1.1.36). Catalysed by phosphopantothenoylcysteine decarboxylase / phosphopantothenate---cysteine ligase: Hoch_4196, Hoch_5016, Hoch_5536, Hoch_5537.
4. Pantetheine 4'-phosphate <=> Dephospho-CoA. ATP + Pantetheine 4'-phosphate <=> Diphosphate + Dephospho-CoA (R03035, EC 2.7.7.3). Catalysed by pantetheine-phosphate adenylyltransferase: Hoch_4969.
5. Dephospho-CoA => CoA. ATP + Dephospho-CoA <=> ADP + CoA (R00130, EC 2.7.1.24). Catalysed by dephospho-CoA kinase: Hoch_2732.

[Reaction sequence 2 (genes listed for only part of it)]
1. L-Valine <=> 3-Methyl-2-oxobutanoic acid. L-Valine + 2-Oxoglutarate <=> 3-Methyl-2-oxobutanoic acid + L-Glutamate (R01214, EC 2.6.1.42). Catalysed by branched-chain amino acid aminotransferase: Hoch_1085, Hoch_3033, Hoch_3367, Hoch_6151, Hoch_6535.
2. 3-Methyl-2-oxobutanoic acid => 2-Dehydropantoate. 5,10-Methylenetetrahydrofolate + 3-Methyl-2-oxobutanoic acid + H2O <=> Tetrahydrofolate + 2-Dehydropantoate (R01226, EC 2.1.2.11). Catalysed by 3-methyl-2-oxobutanoate hydroxymethyltransferase: Hoch_2431.
3. 2-Dehydropantoate <=> (R)-Pantoate. (R)-Pantoate + NADP+ <=> 2-Dehydropantoate + NADPH + H+ (R02472, EC 1.1.1.169). Catalysed by 2-dehydropantoate 2-reductase: Hoch_6340.
4. New starting compound: L-Aspartate => beta-Alanine. Reaction R00489. No gene is listed for this step.
5. (R)-Pantoate + beta-Alanine => Pantothenate. ATP + (R)-Pantoate + beta-Alanine <=> AMP + Diphosphate + Pantothenate (R02473, EC 6.3.2.1). Catalysed by pantoate--beta-alanine ligase: Hoch_2430.

[Further reactions]
* Pantetheine 4'-phosphate <=> Dephospho-CoA. Dephospho-CoA + H2O <=> Pantetheine 4'-phosphate + AMP (R03036, EC 3.6.1.9). Catalysed by nucleoside triphosphate diphosphatase: Hoch_2302.
* CoA + Apo-[acyl-carrier protein] => Acyl-carrier protein + Adenosine 3',5'-bisphosphate. CoA + Apo-[acyl-carrier protein] <=> Adenosine 3',5'-bisphosphate + Acyl-carrier protein (R01625, EC 2.7.8.-). Catalysed by 4'-phosphopantetheinyl transferase: Hoch_4371.
* Acyl-carrier protein => Pantetheine 4'-phosphate + Apo-[acyl-carrier protein]. Acyl-carrier protein + H2O <=> Pantetheine 4'-phosphate + Apo-[acyl-carrier protein] (R01623, EC 3.1.4.14). Catalysed by [acyl-carrier-protein] phosphodiesterase: Hoch_0170.
* Pyruvate => (S)-2-Acetolactate. (S)-2-Acetolactate + CO2 <=> 2 Pyruvate (R00226, EC 2.2.1.6). Catalysed by acetolactate synthase I/II/III large subunit: Hoch_5290.
* 5,6-Dihydrouracil => 3-Ureidopropionate. 5,6-Dihydrouracil + H2O <=> 3-Ureidopropionate (R02269, EC 3.5.2.2). Catalysed by dihydropyrimidinase: Hoch_2182.
* 3-Ureidopropionate => beta-Alanine. 3-Ureidopropionate + H2O <=> beta-Alanine + CO2 + Ammonia (R00905, EC 3.5.1.6). Catalysed by beta-ureidopropionase: Hoch_3413; beta-ureidopropionase / N-carbamoyl-L-amino-acid hydrolase: Hoch_6670.
* Pantetheine => Pantetheine 4'-phosphate. ATP + Pantetheine <=> ADP + Pantetheine 4'-phosphate (R02971, EC 2.7.1.33). Catalysed by type III pantothenate kinase: Hoch_4446.
* N-((R)-Pantothenoyl)-L-cysteine => (R)-4'-Phosphopantothenoyl-L-cysteine. ATP + N-((R)-Pantothenoyl)-L-cysteine <=> ADP + (R)-4'-Phosphopantothenoyl-L-cysteine (R04391, EC 2.7.1.33). Catalysed by type III pantothenate kinase: Hoch_4446.

This pathway is Pantothenate and CoA biosynthesis - Haliangium ochraceum.
KEGG pathway hoh00770
Class: Metabolism > Metabolism of cofactors and vitamins

[Modules complete in this genome]
* Coenzyme A biosynthesis, pantothenate => CoA (M00120)
